Tetrahydrobiopterin metabolism in Paraclostridium bifermentans Cbm
Subsystem of AGORA2 Paraclostridium bifermentans Cbm, a genome-scale metabolic model of Paraclostridium bifermentans Cbm, version 2.01. It holds 3 reactions and 2 genes.
Reactions are grouped by the subsystem they have in other AGORA2 strains.

1. 6, 7-Dihydropteridine Reductase, EC 1.5.1.34
   6,7-dihydrobiopterin + H+ + NADH => NAD+ + 5,6,7,8-tetrahydrobiopterin  (cytoplasm)
   Genes: Paraclostridium_bifermentans_Cbm__.RAST.CDS.1927

2. GTP Cyclohydrolase I, EC 3.5.4.16
   GTP + H2O => 7,8-dihydroneopterin 3-triphosphate(4-) + Formate + H+  (cytoplasm)
   Genes: Paraclostridium_bifermentans_Cbm__.RAST.CDS.758

3. NADPH:6, 7-Dihydropteridine Oxidoreductase Ec:1.5.1.34
   6,7-dihydrobiopterin + H+ + NADPH => NADP+ + 5,6,7,8-tetrahydrobiopterin  (cytoplasm)
   Genes: Paraclostridium_bifermentans_Cbm__.RAST.CDS.1927